Target: Krt222
Organism: Mus musculus (translated from human by orthology)
Identifier: Q8CCX5
Protein name: Keratin-like protein KRT222

Regulation collected from pathway and interaction resources:
E2f4 (Transcription factor E2F4) regulates transcription of Krt222 [HTRIdb; PMID 17531812]